MapMan bin: Chromatin organisation > post-translational histone modification > histone lysine methylation > class-I histone methyltransferase activities > PRC2 histone methylation complex > associated protein factors > chromatin-silencing modulator (BLI)
Species: Lotus japonicus
Database: MapMan bin assignment (PLAZA 5.0)
Identifier: 12.3.3.2.1.2.3
Parent bin: Chromatin organisation > post-translational histone modification > histone lysine methylation > class-I histone methyltransferase activities > PRC2 histone methylation complex > associated protein factors

Genes assigned to this bin (1):
- Lj6g0006649
